Organism: Triticum aestivum
Source: MapMan bin assignment (PLAZA 5.0)

Genes assigned to this bin (3):
- LOC123044680 (reactive Intermediate Deaminase A, chloroplastic)
- LOC123052549 (reactive Intermediate Deaminase A, chloroplastic)
- LOC123188429 (reactive Intermediate Deaminase A, chloroplastic)

MapMan bin: Amino acid metabolism > biosynthesis > aspartate family > aspartate-derived amino acids > isoleucine > threonine reactive imine intermediate deaminase (RidA)
Identifier: 4.1.2.2.8.1
Parent bin: Amino acid metabolism > biosynthesis > aspartate family > aspartate-derived amino acids > isoleucine
